One subsystem of EMBL GEMs Paenibacillus alginolyticus DSM 5050 NBRC 15375, a genome-scale metabolic model of Paenibacillus alginolyticus DSM 5050 NBRC 15375: 7 reactions and 7 genes.
The model file names no subsystems; reactions are grouped by the subsystem or pathway that their identifiers have in BiGG, VMH, KEGG or MetaCyc, so a group may be only a fragment of its pathway.

1. Acetyl CoA C acyltransferase  decanoyl CoA, EC 2.3.1.16
   Acetyl-CoA + Decanoyl CoA ⇌ 3-Oxododecanoyl-CoA + Coenzyme A  (cytosol)
   Genes: WP_029194262.1

2. Acetyl CoA C acyltransferase  dodecanoyl CoA
   Acetyl-CoA + Dodecanoyl CoA n C120CoA ⇌ 3-Oxotetradecanoyl-CoA + Coenzyme A  (cytosol)
   Genes: WP_029194262.1

3. Acyl CoA dehydrogenase  2 methylbutnoyl CoA, EC 1.3.99.2
   O2 + 2 2-Methylbutanoyl-CoA → 2 H2O + 2 Trans-2-Methylbut-2-enoyl-CoA  (cytosol)
   Genes: WP_029194261.1 or WP_029195521.1

4. Acyl CoA dehydrogenase  decanoyl CoA, EC 1.1.1, 1.3.99.3
   Nicotinamide adenine dinucleotide + Decanoyl CoA ⇌ Trans-Dec-2-enoyl-CoA + H+ + Nicotinamide adenine dinucleotide - reduced  (cytosol)
   Genes: WP_029194975.1

5. Acyl CoA dehydrogenase  dodecanoyl CoA
   Nicotinamide adenine dinucleotide + Dodecanoyl CoA n C120CoA ⇌ H+ + Nicotinamide adenine dinucleotide - reduced + Trans Dodec 2 enoyl CoA  (cytosol)
   Genes: WP_029194975.1

6. 3 hydroxyacyl CoA dehydrogenase
   Nicotinamide adenine dinucleotide + 3-Hydroxy-2-methylpropanoate → H+ + Nicotinamide adenine dinucleotide - reduced + S Methylmalonate semialdehyde  (cytosol)
   Genes: WP_029194263.1

7. B-ketoacyl synthetase (n-C14:0), EC 2.3.1.41
   Acetyl-CoA + 17 H+ + 6 Malonyl-CoA + 12 Nicotinamide adenine dinucleotide phosphate - reduced → 6 CO2 + 7 Coenzyme A + 5 H2O + 12 Nicotinamide adenine dinucleotide phosphate + Tetradecanoate (n-C14:0)  (cytosol)
   Genes: WP_029194594.1 and WP_029195327.1

Subsystem: Lipids